Organism: Gossypium raimondii
Source: PlantRegMap (part 2 of 2)
Method: promoter scan with the factor's binding motif, no further support

Genes with the motif in their promoter, continued:
Gorai.007G360900, Gorai.007G362800, Gorai.007G364100, Gorai.007G364800, Gorai.007G366100, Gorai.007G366200, Gorai.007G366300, Gorai.007G366500, Gorai.007G367100, Gorai.007G368200, Gorai.007G370900, Gorai.007G371400, Gorai.007G371500, Gorai.007G372700, Gorai.007G374600, Gorai.007G377500, Gorai.008G000300, Gorai.008G000900, Gorai.008G002300, Gorai.008G002800, Gorai.008G003800, Gorai.008G004400, Gorai.008G004900, Gorai.008G005400, Gorai.008G007200,
Gorai.008G007400, Gorai.008G010500, Gorai.008G011300, Gorai.008G011900, Gorai.008G012200, Gorai.008G013800, Gorai.008G019500, Gorai.008G020900, Gorai.008G022200, Gorai.008G022800, Gorai.008G024000, Gorai.008G024400, Gorai.008G024500, Gorai.008G025400, Gorai.008G028400, Gorai.008G028700, Gorai.008G028800, Gorai.008G028900, Gorai.008G029100, Gorai.008G029200, Gorai.008G029800, Gorai.008G032600, Gorai.008G033600, Gorai.008G033700, Gorai.008G034500,
Gorai.008G035300, Gorai.008G035700, Gorai.008G037200, Gorai.008G038200, Gorai.008G038800, Gorai.008G043500, Gorai.008G046800, Gorai.008G049200, Gorai.008G050700, Gorai.008G050800, Gorai.008G050900, Gorai.008G051200, Gorai.008G056800, Gorai.008G057100, Gorai.008G059800, Gorai.008G062600, Gorai.008G062900, Gorai.008G065300, Gorai.008G070600, Gorai.008G075200, Gorai.008G076500, Gorai.008G079100, Gorai.008G079800, Gorai.008G079900, Gorai.008G080100,
Gorai.008G082600, Gorai.008G083100, Gorai.008G087100, Gorai.008G088000, Gorai.008G088400, Gorai.008G090700, Gorai.008G094200, Gorai.008G097400, Gorai.008G099700, Gorai.008G101300, Gorai.008G101700, Gorai.008G103400, Gorai.008G104500, Gorai.008G104600, Gorai.008G105000, Gorai.008G107800, Gorai.008G107900, Gorai.008G108900, Gorai.008G109200, Gorai.008G109300, Gorai.008G111500, Gorai.008G112400, Gorai.008G121100, Gorai.008G121200, Gorai.008G124300,
Gorai.008G127500, Gorai.008G127900, Gorai.008G128900, Gorai.008G129400, Gorai.008G129500, Gorai.008G129800, Gorai.008G130200, Gorai.008G131500, Gorai.008G131800, Gorai.008G132400, Gorai.008G132700, Gorai.008G133200, Gorai.008G134400, Gorai.008G135000, Gorai.008G136600, Gorai.008G142900, Gorai.008G145400, Gorai.008G147800, Gorai.008G148200, Gorai.008G151100, Gorai.008G151200, Gorai.008G153800, Gorai.008G153900, Gorai.008G154100, Gorai.008G155400,
Gorai.008G160000, Gorai.008G161400, Gorai.008G165400, Gorai.008G166600, Gorai.008G169000, Gorai.008G169700, Gorai.008G169900, Gorai.008G175300, Gorai.008G176800, Gorai.008G177600, Gorai.008G178300, Gorai.008G178700, Gorai.008G179000, Gorai.008G181100, Gorai.008G183100, Gorai.008G184000, Gorai.008G185700, Gorai.008G185900, Gorai.008G186200, Gorai.008G191200, Gorai.008G191600, Gorai.008G193000, Gorai.008G197400, Gorai.008G198000, Gorai.008G200600,
Gorai.008G202900, Gorai.008G203900, Gorai.008G208500, Gorai.008G210100, Gorai.008G214600, Gorai.008G214900, Gorai.008G215300, Gorai.008G216500, Gorai.008G216700, Gorai.008G219500, Gorai.008G220600, Gorai.008G220800, Gorai.008G221900, Gorai.008G223200, Gorai.008G223300, Gorai.008G226700, Gorai.008G227000, Gorai.008G227400, Gorai.008G228000, Gorai.008G228900, Gorai.008G235800, Gorai.008G236100, Gorai.008G236600, Gorai.008G236800, Gorai.008G238100,
Gorai.008G238800, Gorai.008G239000, Gorai.008G240900, Gorai.008G241100, Gorai.008G242700, Gorai.008G242800, Gorai.008G244200, Gorai.008G248200, Gorai.008G250200, Gorai.008G252100, Gorai.008G252200, Gorai.008G252400, Gorai.008G258400, Gorai.008G259500, Gorai.008G262500, Gorai.008G265100, Gorai.008G266800, Gorai.008G269600, Gorai.008G269800, Gorai.008G270500, Gorai.008G271300, Gorai.008G277200, Gorai.008G281300, Gorai.008G284400, Gorai.008G286000,
Gorai.008G286300, Gorai.008G286400, Gorai.008G289400, Gorai.008G291100, Gorai.008G295600, Gorai.008G296700, Gorai.008G297700, Gorai.008G297800, Gorai.009G002200, Gorai.009G003700, Gorai.009G008300, Gorai.009G013100, Gorai.009G015100, Gorai.009G016200, Gorai.009G017000, Gorai.009G020400, Gorai.009G020500, Gorai.009G020800, Gorai.009G020900, Gorai.009G021100, Gorai.009G021800, Gorai.009G022200, Gorai.009G022300, Gorai.009G024500, Gorai.009G025100,
Gorai.009G025900, Gorai.009G028000, Gorai.009G028600, Gorai.009G028900, Gorai.009G030000, Gorai.009G034800, Gorai.009G034900, Gorai.009G035900, Gorai.009G036200, Gorai.009G036400, Gorai.009G036500, Gorai.009G037100, Gorai.009G037800, Gorai.009G037900, Gorai.009G039500, Gorai.009G041500, Gorai.009G042700, Gorai.009G044400, Gorai.009G044500, Gorai.009G047100, Gorai.009G047600, Gorai.009G047900, Gorai.009G051700, Gorai.009G053100, Gorai.009G057300,
Gorai.009G058500, Gorai.009G059000, Gorai.009G059700, Gorai.009G060200, Gorai.009G060600, Gorai.009G062400, Gorai.009G062500, Gorai.009G064000, Gorai.009G064300, Gorai.009G064500, Gorai.009G065800, Gorai.009G066100, Gorai.009G068100, Gorai.009G068900, Gorai.009G072200, Gorai.009G073600, Gorai.009G074000, Gorai.009G074400, Gorai.009G075100, Gorai.009G075200, Gorai.009G077900, Gorai.009G079400, Gorai.009G082100, Gorai.009G084000, Gorai.009G085200,
Gorai.009G087000, Gorai.009G087900, Gorai.009G088800, Gorai.009G090900, Gorai.009G091200, Gorai.009G091600, Gorai.009G092400, Gorai.009G093700, Gorai.009G094900, Gorai.009G098800, Gorai.009G100400, Gorai.009G100500, Gorai.009G103900, Gorai.009G105200, Gorai.009G107900, Gorai.009G108600, Gorai.009G110000, Gorai.009G110300, Gorai.009G111400, Gorai.009G111900, Gorai.009G114800, Gorai.009G117700, Gorai.009G117900, Gorai.009G119200, Gorai.009G120200,
Gorai.009G120300, Gorai.009G121400, Gorai.009G123000, Gorai.009G123100, Gorai.009G123800, Gorai.009G123900, Gorai.009G124200, Gorai.009G125100, Gorai.009G125400, Gorai.009G126400, Gorai.009G127800, Gorai.009G127900, Gorai.009G128000, Gorai.009G128200, Gorai.009G128300, Gorai.009G128500, Gorai.009G129500, Gorai.009G130200, Gorai.009G130900, Gorai.009G131400, Gorai.009G132200, Gorai.009G132600, Gorai.009G134500, Gorai.009G138600, Gorai.009G139500,
Gorai.009G142200, Gorai.009G142500, Gorai.009G142900, Gorai.009G144500, Gorai.009G146200, Gorai.009G147200, Gorai.009G150800, Gorai.009G152700, Gorai.009G157000, Gorai.009G158300, Gorai.009G160300, Gorai.009G162400, Gorai.009G162500, Gorai.009G165200, Gorai.009G167500, Gorai.009G168500, Gorai.009G169300, Gorai.009G169500, Gorai.009G170700, Gorai.009G170800, Gorai.009G170900, Gorai.009G171200, Gorai.009G171500, Gorai.009G172000, Gorai.009G172300,
Gorai.009G172600, Gorai.009G173900, Gorai.009G175700, Gorai.009G176700, Gorai.009G177900, Gorai.009G181100, Gorai.009G183500, Gorai.009G188400, Gorai.009G189500, Gorai.009G189700, Gorai.009G190200, Gorai.009G190900, Gorai.009G192800, Gorai.009G193400, Gorai.009G193600, Gorai.009G195000, Gorai.009G195700, Gorai.009G196300, Gorai.009G197500, Gorai.009G198300, Gorai.009G199100, Gorai.009G199300, Gorai.009G199800, Gorai.009G200200, Gorai.009G201300,
Gorai.009G203100, Gorai.009G203900, Gorai.009G204600, Gorai.009G207900, Gorai.009G210300, Gorai.009G211100, Gorai.009G214800, Gorai.009G216000, Gorai.009G216300, Gorai.009G223300, Gorai.009G224400, Gorai.009G225600, Gorai.009G226700, Gorai.009G226800, Gorai.009G227600, Gorai.009G227900, Gorai.009G229400, Gorai.009G229900, Gorai.009G230500, Gorai.009G230700, Gorai.009G231400, Gorai.009G231600, Gorai.009G233600, Gorai.009G233800, Gorai.009G235200,
Gorai.009G236000, Gorai.009G238300, Gorai.009G238900, Gorai.009G239200, Gorai.009G242100, Gorai.009G242400, Gorai.009G245300, Gorai.009G246100, Gorai.009G246300, Gorai.009G248300, Gorai.009G249000, Gorai.009G252600, Gorai.009G253100, Gorai.009G255100, Gorai.009G257700, Gorai.009G258000, Gorai.009G258100, Gorai.009G258400, Gorai.009G261700, Gorai.009G266600, Gorai.009G268300, Gorai.009G269900, Gorai.009G270200, Gorai.009G270500, Gorai.009G271000,
Gorai.009G271100, Gorai.009G271900, Gorai.009G276100, Gorai.009G277200, Gorai.009G277700, Gorai.009G278000, Gorai.009G278500, Gorai.009G282100, Gorai.009G286600, Gorai.009G288200, Gorai.009G293500, Gorai.009G294300, Gorai.009G294400, Gorai.009G296300, Gorai.009G302400, Gorai.009G303000, Gorai.009G303900, Gorai.009G307500, Gorai.009G309200, Gorai.009G310300, Gorai.009G317700, Gorai.009G321000, Gorai.009G322300, Gorai.009G322600, Gorai.009G324300,
Gorai.009G325600, Gorai.009G326800, Gorai.009G327000, Gorai.009G328200, Gorai.009G332000, Gorai.009G335900, Gorai.009G336800, Gorai.009G338600, Gorai.009G339000, Gorai.009G341800, Gorai.009G341900, Gorai.009G344000, Gorai.009G345300, Gorai.009G347400, Gorai.009G348300, Gorai.009G348800, Gorai.009G350400, Gorai.009G351300, Gorai.009G351900, Gorai.009G353200, Gorai.009G365700, Gorai.009G366200, Gorai.009G366700, Gorai.009G372700, Gorai.009G375700,
Gorai.009G382200, Gorai.009G382700, Gorai.009G383000, Gorai.009G385200, Gorai.009G389300, Gorai.009G391700, Gorai.009G393100, Gorai.009G395300, Gorai.009G397000, Gorai.009G401000, Gorai.009G402500, Gorai.009G403400, Gorai.009G405400, Gorai.009G405700, Gorai.009G405900, Gorai.009G406400, Gorai.009G406600, Gorai.009G409500, Gorai.009G410400, Gorai.009G410800, Gorai.009G411100, Gorai.009G413800, Gorai.009G414700, Gorai.009G417800, Gorai.009G417900,
Gorai.009G418100, Gorai.009G418600, Gorai.009G421400, Gorai.009G421600, Gorai.009G422200, Gorai.009G423900, Gorai.009G424300, Gorai.009G425000, Gorai.009G427400, Gorai.009G428300, Gorai.009G428600, Gorai.009G434500, Gorai.009G434700, Gorai.009G442200, Gorai.009G444900, Gorai.009G446700, Gorai.009G450100, Gorai.009G450600, Gorai.010G008200, Gorai.010G013100, Gorai.010G016100, Gorai.010G018200, Gorai.010G020000, Gorai.010G020700, Gorai.010G022100,
Gorai.010G030900, Gorai.010G031300, Gorai.010G031700, Gorai.010G033300, Gorai.010G033700, Gorai.010G035900, Gorai.010G036100, Gorai.010G037400, Gorai.010G041000, Gorai.010G043300, Gorai.010G043500, Gorai.010G045200, Gorai.010G045300, Gorai.010G046200, Gorai.010G047700, Gorai.010G048300, Gorai.010G048700, Gorai.010G051100, Gorai.010G051900, Gorai.010G052700, Gorai.010G053200, Gorai.010G053400, Gorai.010G056000, Gorai.010G057200, Gorai.010G059600,
Gorai.010G060500, Gorai.010G061900, Gorai.010G062000, Gorai.010G064700, Gorai.010G065800, Gorai.010G068600, Gorai.010G070500, Gorai.010G070900, Gorai.010G071000, Gorai.010G071700, Gorai.010G072000, Gorai.010G073300, Gorai.010G074100, Gorai.010G076100, Gorai.010G076300, Gorai.010G076700, Gorai.010G077100, Gorai.010G077200, Gorai.010G081400, Gorai.010G083200, Gorai.010G086200, Gorai.010G088000, Gorai.010G089600, Gorai.010G090800, Gorai.010G091700,
Gorai.010G092500, Gorai.010G093400, Gorai.010G094700, Gorai.010G095800, Gorai.010G096000, Gorai.010G096100, Gorai.010G097100, Gorai.010G098000, Gorai.010G100800, Gorai.010G101000, Gorai.010G101800, Gorai.010G103000, Gorai.010G103100, Gorai.010G105800, Gorai.010G107500, Gorai.010G111000, Gorai.010G111500, Gorai.010G113700, Gorai.010G116300, Gorai.010G116500, Gorai.010G117500, Gorai.010G121500, Gorai.010G122600, Gorai.010G123000, Gorai.010G123700,
Gorai.010G123900, Gorai.010G124800, Gorai.010G127200, Gorai.010G127300, Gorai.010G129300, Gorai.010G131700, Gorai.010G132000, Gorai.010G133400, Gorai.010G134500, Gorai.010G135600, Gorai.010G139800, Gorai.010G142200, Gorai.010G144900, Gorai.010G146800, Gorai.010G148600, Gorai.010G151400, Gorai.010G152900, Gorai.010G155300, Gorai.010G159300, Gorai.010G162200, Gorai.010G164000, Gorai.010G165600, Gorai.010G170700, Gorai.010G172300, Gorai.010G173300,
Gorai.010G177900, Gorai.010G178200, Gorai.010G179600, Gorai.010G180100, Gorai.010G181500, Gorai.010G182500, Gorai.010G183100, Gorai.010G185400, Gorai.010G185700, Gorai.010G185800, Gorai.010G185900, Gorai.010G186700, Gorai.010G187100, Gorai.010G188100, Gorai.010G194500, Gorai.010G195600, Gorai.010G197900, Gorai.010G199100, Gorai.010G201900, Gorai.010G202100, Gorai.010G202600, Gorai.010G203700, Gorai.010G203900, Gorai.010G207400, Gorai.010G208800,
Gorai.010G214700, Gorai.010G215700, Gorai.010G222900, Gorai.010G225500, Gorai.010G233600, Gorai.010G234800, Gorai.010G238100, Gorai.010G241800, Gorai.010G244000, Gorai.010G252600, Gorai.010G253900, Gorai.010G255900, Gorai.011G000600, Gorai.011G001000, Gorai.011G005100, Gorai.011G013800, Gorai.011G016500, Gorai.011G016600, Gorai.011G018000, Gorai.011G021700, Gorai.011G024000, Gorai.011G025900, Gorai.011G026200, Gorai.011G028000, Gorai.011G028200,
Gorai.011G028300, Gorai.011G032500, Gorai.011G033400, Gorai.011G035100, Gorai.011G035200, Gorai.011G037000, Gorai.011G040300, Gorai.011G040400, Gorai.011G042000, Gorai.011G042800, Gorai.011G043500, Gorai.011G045200, Gorai.011G045400, Gorai.011G045700, Gorai.011G048000, Gorai.011G048100, Gorai.011G049500, Gorai.011G050200, Gorai.011G051800, Gorai.011G052700, Gorai.011G053300, Gorai.011G053600, Gorai.011G053800, Gorai.011G060200, Gorai.011G061900,
Gorai.011G062100, Gorai.011G063500, Gorai.011G063900, Gorai.011G069500, Gorai.011G071000, Gorai.011G071400, Gorai.011G073600, Gorai.011G076500, Gorai.011G076900, Gorai.011G080700, Gorai.011G080900, Gorai.011G081000, Gorai.011G083400, Gorai.011G087200, Gorai.011G091200, Gorai.011G091600, Gorai.011G092000, Gorai.011G092100, Gorai.011G092700, Gorai.011G095400, Gorai.011G095600, Gorai.011G095700, Gorai.011G096900, Gorai.011G097900, Gorai.011G099600,
Gorai.011G101600, Gorai.011G111100, Gorai.011G113600, Gorai.011G116300, Gorai.011G119300, Gorai.011G121700, Gorai.011G123200, Gorai.011G124100, Gorai.011G125700, Gorai.011G125800, Gorai.011G126900, Gorai.011G129000, Gorai.011G129100, Gorai.011G131300, Gorai.011G131400, Gorai.011G132300, Gorai.011G132900, Gorai.011G133000, Gorai.011G136100, Gorai.011G139300, Gorai.011G144400, Gorai.011G145600, Gorai.011G146800, Gorai.011G149500, Gorai.011G150000,
Gorai.011G150300, Gorai.011G153100, Gorai.011G153700, Gorai.011G158900, Gorai.011G161100, Gorai.011G161400, Gorai.011G162200, Gorai.011G162900, Gorai.011G164700, Gorai.011G165400, Gorai.011G171000, Gorai.011G171100, Gorai.011G173200, Gorai.011G173400, Gorai.011G174200, Gorai.011G175500, Gorai.011G179500, Gorai.011G180600, Gorai.011G182400, Gorai.011G185400, Gorai.011G185600, Gorai.011G185800, Gorai.011G186100, Gorai.011G186200, Gorai.011G187100,
Gorai.011G187500, Gorai.011G188400, Gorai.011G188600, Gorai.011G192700, Gorai.011G194200, Gorai.011G195400, Gorai.011G199500, Gorai.011G200000, Gorai.011G201900, Gorai.011G205400, Gorai.011G207400, Gorai.011G209800, Gorai.011G213400, Gorai.011G214200, Gorai.011G217700, Gorai.011G220700, Gorai.011G222100, Gorai.011G224700, Gorai.011G224800, Gorai.011G228500, Gorai.011G229000, Gorai.011G229300, Gorai.011G233100, Gorai.011G238300, Gorai.011G238800,
Gorai.011G239900, Gorai.011G240000, Gorai.011G241800, Gorai.011G242500, Gorai.011G245200, Gorai.011G245400, Gorai.011G249400, Gorai.011G256600, Gorai.011G256900, Gorai.011G257100, Gorai.011G258500, Gorai.011G261700, Gorai.011G262000, Gorai.011G264300, Gorai.011G264400, Gorai.011G265500, Gorai.011G268700, Gorai.011G268900, Gorai.011G270600, Gorai.011G278500, Gorai.011G280600, Gorai.011G281000, Gorai.011G285600, Gorai.011G286700, Gorai.011G289900,
Gorai.011G290000, Gorai.011G292200, Gorai.011G292600, Gorai.011G295500, Gorai.012G001000, Gorai.012G003000, Gorai.012G003400, Gorai.012G003500, Gorai.012G004000, Gorai.012G004400, Gorai.012G005300, Gorai.012G009700, Gorai.012G011300, Gorai.012G014600, Gorai.012G016100, Gorai.012G016900, Gorai.012G018600, Gorai.012G019100, Gorai.012G020700, Gorai.012G021800, Gorai.012G022200, Gorai.012G023400, Gorai.012G025200, Gorai.012G028500, Gorai.012G030900,
Gorai.012G031400, Gorai.012G033700, Gorai.012G033800, Gorai.012G041400, Gorai.012G042600, Gorai.012G042700, Gorai.012G057400, Gorai.012G057700, Gorai.012G061500, Gorai.012G063300, Gorai.012G066500, Gorai.012G068600, Gorai.012G072200, Gorai.012G075200, Gorai.012G075800, Gorai.012G077300, Gorai.012G080600, Gorai.012G083100, Gorai.012G087900, Gorai.012G088800, Gorai.012G092700, Gorai.012G093800, Gorai.012G093900, Gorai.012G094800, Gorai.012G095200,
Gorai.012G096000, Gorai.012G096800, Gorai.012G097400, Gorai.012G098500, Gorai.012G100300, Gorai.012G100700, Gorai.012G101000, Gorai.012G102100, Gorai.012G102600, Gorai.012G103800, Gorai.012G104000, Gorai.012G104400, Gorai.012G105100, Gorai.012G106100, Gorai.012G107500, Gorai.012G107600, Gorai.012G108500, Gorai.012G111200, Gorai.012G113300, Gorai.012G117300, Gorai.012G117900, Gorai.012G124500, Gorai.012G124800, Gorai.012G124900, Gorai.012G130400,
Gorai.012G132100, Gorai.012G132700, Gorai.012G138200, Gorai.012G138400, Gorai.012G140400, Gorai.012G144400, Gorai.012G145100, Gorai.012G149300, Gorai.012G151000, Gorai.012G153300, Gorai.012G155000, Gorai.012G155500, Gorai.012G157200, Gorai.012G157500, Gorai.012G161300, Gorai.012G163000, Gorai.012G163400, Gorai.012G164500, Gorai.012G171500, Gorai.012G177200, Gorai.012G181000, Gorai.012G186700, Gorai.012G187200, Gorai.013G003000, Gorai.013G012200,
Gorai.013G019700, Gorai.013G021200, Gorai.013G022100, Gorai.013G022700, Gorai.013G022800, Gorai.013G023200, Gorai.013G027100, Gorai.013G031600, Gorai.013G031800, Gorai.013G033000, Gorai.013G033600, Gorai.013G035200, Gorai.013G036300, Gorai.013G036800, Gorai.013G039500, Gorai.013G042300, Gorai.013G042900, Gorai.013G045000, Gorai.013G045300, Gorai.013G048400, Gorai.013G051000, Gorai.013G051300, Gorai.013G053500, Gorai.013G055100, Gorai.013G055400,
Gorai.013G059900, Gorai.013G065300, Gorai.013G066800, Gorai.013G070000, Gorai.013G071500, Gorai.013G074500, Gorai.013G074800, Gorai.013G075700, Gorai.013G076400, Gorai.013G076700, Gorai.013G078200, Gorai.013G078600, Gorai.013G079500, Gorai.013G079900, Gorai.013G080000, Gorai.013G083500, Gorai.013G083900, Gorai.013G084300, Gorai.013G084600, Gorai.013G086300, Gorai.013G090400, Gorai.013G092200, Gorai.013G092300, Gorai.013G092400, Gorai.013G094500,
Gorai.013G096100, Gorai.013G102600, Gorai.013G104200, Gorai.013G104300, Gorai.013G106500, Gorai.013G107300, Gorai.013G108500, Gorai.013G109600, Gorai.013G110500, Gorai.013G111200, Gorai.013G118900, Gorai.013G119400, Gorai.013G124700, Gorai.013G126000, Gorai.013G127400, Gorai.013G127900, Gorai.013G129800, Gorai.013G130100, Gorai.013G132300, Gorai.013G134000, Gorai.013G138100, Gorai.013G145800, Gorai.013G147100, Gorai.013G148000, Gorai.013G149200,
Gorai.013G150600, Gorai.013G151000, Gorai.013G152800, Gorai.013G153400, Gorai.013G154400, Gorai.013G155700, Gorai.013G156300, Gorai.013G157500, Gorai.013G159000, Gorai.013G159400, Gorai.013G161300, Gorai.013G163600, Gorai.013G164200, Gorai.013G165100, Gorai.013G167100, Gorai.013G167500, Gorai.013G170600, Gorai.013G170700, Gorai.013G171800, Gorai.013G172300, Gorai.013G172700, Gorai.013G173700, Gorai.013G179200, Gorai.013G179500, Gorai.013G181100,
Gorai.013G181600, Gorai.013G182300, Gorai.013G190000, Gorai.013G190800, Gorai.013G192200, Gorai.013G192300, Gorai.013G194700, Gorai.013G194900, Gorai.013G195600, Gorai.013G196300, Gorai.013G197000, Gorai.013G197100, Gorai.013G202900, Gorai.013G203800, Gorai.013G206500, Gorai.013G209700, Gorai.013G212100, Gorai.013G212200, Gorai.013G212700, Gorai.013G213000, Gorai.013G213100, Gorai.013G213600, Gorai.013G213900, Gorai.013G214000, Gorai.013G217300,
Gorai.013G219900, Gorai.013G222300, Gorai.013G223400, Gorai.013G226300, Gorai.013G228300, Gorai.013G228900, Gorai.013G229800, Gorai.013G233600, Gorai.013G235100, Gorai.013G236000, Gorai.013G238300, Gorai.013G241400, Gorai.013G244600, Gorai.013G245900, Gorai.013G247100, Gorai.013G250800, Gorai.013G253800, Gorai.013G254600, Gorai.013G257800, Gorai.013G258300, Gorai.013G263400, Gorai.013G263800, Gorai.013G264600, Gorai.013G265400, Gorai.013G269100,
Gorai.013G270200, Gorai.013G270900, Gorai.013G272000, Gorai.N005300, Gorai.N012100, Gorai.N013700, Gorai.N019500, Gorai.N020000, Gorai.N020400, Gorai.N020500, Gorai.N023400, Gorai.N023500, Gorai.N027900

Regulon: Gorai.011G086900 targets
